# RNA processing > RNA modification > tRNA methylation > TRM8-TRM82 tRNA guanosine-methyltransferase complex > component TRM82

Organism: Punica granatum
Source: MapMan bin assignment (PLAZA 5.0)

Genes assigned to this bin (1):
- PGR044G1874

Identifier: 16.5.7.3.2
Parent bin: RNA processing > RNA modification > tRNA methylation > TRM8-TRM82 tRNA guanosine-methyltransferase complex
